# Flagellar assembly - Deinococcus rubellus
KEGG pathway drb02040
Organism: Deinococcus rubellus (Prokaryotes > Bacteria > Deinococcota > Deinococcus)
The steps and any description are KEGG's general ones. This genome's genes are matched to them by orthology.
Class: Cellular Processes > Cell motility

Genes:
  N0D28_01755: transporter substrate-binding domain-containing protein [K02424]
  rpoD (N0D28_09225): RNA polymerase sigma factor RpoD [K03086]
